Bacterial chemotaxis - Listeria welshimeri
KEGG pathway lwe02030
Organism: Listeria welshimeri (Prokaryotes > Bacteria > Bacilli > Listeria)
Derived from the reference map by orthology, which does not show that the pathway is active here.
Class: Cellular Processes > Cell motility

Interactions and regulation (reference wiring, genes placed by orthology):
* cheA activates cheY and cheV by phosphorylation.
* cheY acts indirectly on the complex of lwe0662 [fliN]/lwe0667 [fliN]/lwe0669 [fliN] + fliM + fliG.
* The complex of lwe0662 [fliN]/lwe0667 [fliN]/lwe0669 [fliN] + fliM + fliG acts indirectly on the complex of motA + motB.
* cheR activates and inhibits lwe0692 [mcp] by methylation.
* lwe0692 [mcp] activates cheA.
* lwe0662 [fliN]/lwe0667 [fliN]/lwe0669 [fliN] inhibits cheY by dephosphorylation.

Genes:
* lwe0692: methyl-accepting chemotaxis protein, putative [K03406]
* cheA (lwe0661): two-component sensor histidine kinase CheA [K03407; EC 2.7.13.3]
* cheY (lwe0660): Chemotaxis response regulator CheY [K03413]
* cheV (lwe0658): chemotaxis protein CheV [K03415]
* cheR (lwe0652): chemotaxis protein methyltransferase CheR [K00575; EC 2.1.1.80]
* fliG (lwe0683): flagellar motor switch protein fliG [K02410]
* fliM (lwe0668): flagellar motor switch protein FliM [K02416]
* lwe0662: flagellar motor switch protein FliN, putative [K02417]
* lwe0667: flagellar motor switch protein, putative [K02417]
* lwe0669: flagellar motor switch domain protein [K02417]
* motA (lwe0654): chemotaxis (flagellar motor rotation) protein MotA [K02556]
* motB (lwe0655): chemotaxis (flagellar motor rotation) protein MotB [K02557]
